Biotin biosynthesis in Actinomadura harenae

Class: Cofactor biosynthesis. Proteins placed by automatic annotation (unreviewed entries).

Sub-pathway: 7,8-diaminononanoate from 8-amino-7-oxononanoate (SAM route)
Step 1 of 1: adenosylmethionine--8-amino-7-oxononanoate transaminase (EC 2.6.1.62). Genes: bioA (EBO15_39415, A0A3M2LJG0), bioA (EBO15_16530, A0A3M2M2G7)
  (8S)-8-amino-7-oxononanoate + S-adenosyl-L-methionine = S-adenosyl-4-methylsulfanyl-2-oxobutanoate + (7R,8S)-7,8-diammoniononanoate [RHEA:16861]

Sub-pathway: biotin from 7,8-diaminononanoate
Step 1 of 2: dethiobiotin synthase (EC 6.3.3.3). Genes: bioD (EBO15_34390, A0A3M2LKH1)
  (7R,8S)-7,8-diammoniononanoate + CO2 + ATP = (4R,5S)-dethiobiotin + ADP + phosphate + 3 H(+) [RHEA:15805]
Step 2 of 2: biotin synthase (EC 2.8.1.6). Genes: bioB (EBO15_34395, A0A3M2LSW8), bioB (EBO15_16525, A0A3M2M0S1)
  (4R,5S)-dethiobiotin + (sulfur carrier)-SH + 2 reduced [2Fe-2S]-[ferredoxin] + 2 S-adenosyl-L-methionine = (sulfur carrier)-H + biotin + 2 5'-deoxyadenosine + 2 L-methionine + 2 oxidized [2Fe-2S]-[ferredoxin] [RHEA:22060]
